Carbohydrate-active enzymes of one genome, by CAZy family (locus or protein name [GenBank protein]).
Glycoside Hydrolases (GH) in 68 proteins; GlycosylTransferases (GT) in 40 proteins; Polysaccharide Lyases (PL) in 1 proteins; Carbohydrate Esterases (CE) in 5 proteins; Carbohydrate-Binding Modules (CBM) in 12 proteins

GH1
  A9493_00370 [AUC25990.1]
  A9493_04580 [AUC26764.1]
  A9493_03260 [AUC26515.1]
  A9493_17975 [AUC29218.1]
  A9493_02030 [AUC26293.1]
  A9493_03170 [AUC26499.1]
  A9493_24605 [AUC30442.1]
  A9493_04145 [AUC26683.1]
GH2
  A9493_22660 (LacZ) [AUC30079.1]
GH3
  A9493_00320 [AUC25981.1]
  A9493_19315 [AUC29466.1]
GH4
  A9493_21320 [AUC29831.1]
  A9493_08610 [AUC27512.1]
  A9493_11260 [AUC27994.1]
  A9493_12065 [AUC31075.1]
  A9493_08995 [AUC27586.1]
  A9493_20545 [AUC29686.1]
  A9493_23085 [AUC30157.1]
GH5+CBM35
  A9493_03265 [AUC26516.1]
GH8
  A9493_07870 [AUC27375.1]
  A9493_07910 [AUC27382.1]
GH13
  A9493_23910 [AUC30308.1]
  A9493_12075 [AUC28142.1]
  A9493_08185 [AUC27432.1]
  A9493_27225 [AUC30917.1]
GH18
  A9493_20360 [AUC29652.1]
GH19
  A9493_19690 [AUC29533.1]
GH23
  A9493_04930 [AUC26831.1]
  A9493_13205 [AUC31085.1]
  A9493_26580 (EmtA) [AUC30800.1]
  A9493_02325 [AUC26350.1]
  A9493_10915 [AUC27929.1]
GH23+CBM50+CBM50
  A9493_14460 [AUC28573.1]
GH24
  A9493_01355 [AUC26175.1]
  A9493_20115 [AUC29606.1]
GH31
  A9493_18000 [AUC29223.1]
  A9493_08620 [AUC27514.1]
GH32
  A9493_16040 [AUC28870.1]
  A9493_04205 [AUC31021.1]
GH36
  A9493_09610 [AUC27701.1]
GH37
  A9493_26570 [AUC30798.1]
  A9493_07800 [AUC27361.1]
GH39
  A9493_00005 [AUC25927.1]
GH42
  A9493_11855 [AUC28103.1]
  A9493_15580 [AUC28783.1]
GH43
  A9493_13860 [AUC28466.1]
GH43+CBM91
  A9493_12490 [AUC28216.1]
  A9493_05385 [AUC26913.1]
GH53
  A9493_15575 [AUC28782.1]
GH77
  A9493_07360 [AUC27279.1]
GH78
  A9493_24205 [AUC30365.1]
GH91
  A9493_09630 [AUC27705.1]
GH102
  A9493_03780 [AUC26615.1]
GH103
  A9493_03080 [AUC26481.1]
GH105
  A9493_27060 [AUC30888.1]
GH108
  A9493_21070 [AUC29784.1]
GH186
  A9493_19095 (MdoG) [AUC29423.1]
  A9493_24515 (MdoD) [AUC30424.1]
GHnc
  A9493_05195 [AUC26880.1]
  A9493_08175 [AUC27430.1]
  A9493_23425 [AUC30217.1]
  A9493_21485 (fragment) [AUC29861.1]
  A9493_21490 (fragment) [AUC29862.1]
  A9493_19270 [AUC29457.1]
GT2
  A9493_07930 [AUC27386.1]
  A9493_07685 [AUC27340.1]
  A9493_08375 [AUC27470.1]
  A9493_19100 [AUC29424.1]
  A9493_11330 [AUC28007.1]
  A9493_00010 [AUC25928.1]
  A9493_07880 (BcsA) [AUC27376.1]
  A9493_08385 [AUC27472.1]
  A9493_08310 [AUC27457.1]
GT4
  A9493_00015 [AUC25929.1]
  A9493_08370 [AUC27469.1]
  A9493_27570 [AUC30975.1]
  A9493_27575 [AUC30976.1]
  A9493_08365 [AUC27468.1]
GT4+GT4
  A9493_27580 [AUC30977.1]
GT5
  A9493_07415 [AUC27290.1]
GT9
  A9493_08360 [AUC27467.1]
  A9493_20255 [AUC29631.1]
  A9493_08350 [AUC27465.1]
  A9493_08330 [AUC27461.1]
  A9493_08335 [AUC27462.1]
GT19
  A9493_14305 [AUC28548.1]
GT20
  A9493_27075 [AUC30891.1]
GT26
  A9493_10120 [AUC27793.1]
GT28
  A9493_13755 [AUC28445.1]
GT30
  A9493_08380 [AUC27471.1]
GT35
  A9493_07365 [AUC27280.1]
  A9493_07410 [AUC27289.1]
GT51
  A9493_07260 [AUC27260.1]
  A9493_02155 [AUC26318.1]
  A9493_06450 [AUC27115.1]
  A9493_14145 [AUC28518.1]
GT56
  A9493_10110 [AUC27791.1]
GT73
  A9493_08340 [AUC27463.1]
GT83
  A9493_07670 [AUC27337.1]
GT119
  A9493_13750 [AUC28444.1]
  A9493_16995 [AUC29050.1]
GT120
  A9493_10115 [AUC27792.1]
GT121
  A9493_08345 [AUC27464.1]
GT122
  A9493_00020 [AUC25930.1]
PL22
  A9493_04240 [AUC26701.1]
CE4
  A9493_23630 [AUC30256.1]
CE4+GH153
  A9493_11335 (PgaB) [AUC31068.1]
CE8
  A9493_17660 [AUC29158.1]
CE9
  A9493_17170 [AUC29076.1]
CE11
  A9493_13785 [AUC28451.1]
CBM34+GH13
  A9493_15090 [AUC28691.1]
CBM41+CBM48+GH13
  A9493_14120 [AUC28514.1]
CBM48+GH13
  A9493_07425 [AUC27292.1]
CBM50
  A9493_26970 [AUC30870.1]
  A9493_23280 [AUC30192.1]
  A9493_03445 (NlpD) [AUC26551.1]
  A9493_04505 [AUC26750.1]

This is Klebsiella pneumoniae 459.